(R)-pantothenate biosynthesis in Aquipluma nitroreducens

Class: Cofactor biosynthesis. Proteins placed by automatic annotation (unreviewed entries).

Sub-pathway: (R)-pantoate from 3-methyl-2-oxobutanoate
Step 1 of 2: 3-methyl-2-oxobutanoate hydroxymethyltransferase (EC 2.1.2.11). Genes: panB (AQPE_3331, A0A5K7SCI9)
  (6R)-5,10-methylene-5,6,7,8-tetrahydrofolate + 3-methyl-2-oxobutanoate + H2O = 2-dehydropantoate + (6S)-5,6,7,8-tetrahydrofolate [RHEA:11824]
Step 2 of 2: 2-dehydropantoate 2-reductase (EC 1.1.1.169). Genes: AQPE_1062 (A0A5K7S603)
  (R)-pantoate + NADP(+) = 2-dehydropantoate + NADPH + H(+) [RHEA:16233]

Sub-pathway: beta-alanine from L-aspartate
Step 1 of 1: aspartate 1-decarboxylase (EC 4.1.1.11). Genes: panD (AQPE_2050, A0A5K7S8L1)
  L-aspartate + H(+) = beta-alanine + CO2 [RHEA:19497]

Sub-pathway: (R)-pantothenate from (R)-pantoate and beta-alanine
Step 1 of 1: pantoate--beta-alanine ligase (AMP-forming) (EC 6.3.2.1). Genes: panC (AQPE_2049, A0A5K7S8M5)
  (R)-pantoate + beta-alanine + ATP = (R)-pantothenate + AMP + diphosphate + H(+) [RHEA:10912]
